# Phytohormone action > ethylene > biosynthesis > 1-aminocyclopropane-1-carboxylate (ACC) oxidase

Organism: Oryza sativa ssp. japonica
Source: MapMan bin assignment (PLAZA 5.0)

Genes assigned to this bin (6):
- LOC4324194 (1-aminocyclopropane-1-carboxylate oxidase 1)
- LOC4330873 (1-aminocyclopropane-1-carboxylate oxidase 1)
- LOC4337818 (1-aminocyclopropane-1-carboxylate oxidase)
- LOC4347224 (1-aminocyclopropane-1-carboxylate oxidase 1)
- LOC4347225 (1-aminocyclopropane-1-carboxylate oxidase 1-like)
- LOC4349970 (1-aminocyclopropane-1-carboxylate oxidase)

Identifier: 11.5.1.2
Parent bin: Phytohormone action > ethylene > biosynthesis
